Regulon: Araha.8063s0001 targets
Species: Arabidopsis halleri
Database: PlantRegMap
Method: promoter scan with the factor's binding motif, no further support

Genes with the motif in their promoter (896):
Araha.0018s0025, Araha.0028s0010, Araha.0028s0013, Araha.0049s0014, Araha.0091s0004, Araha.0097s0001, Araha.0098s0002, Araha.0129s0005, Araha.0188s0001, Araha.0253s0006, Araha.0298s0005, Araha.0305s0002, Araha.0306s0008, Araha.0321s0006, Araha.0321s0007, Araha.0323s0005, Araha.0363s0008, Araha.0378s0001, Araha.0395s0008, Araha.0395s0009, Araha.0396s0002, Araha.0443s0007, Araha.0501s0003, Araha.0509s0002, Araha.0513s0004,
Araha.0529s0013, Araha.0550s0036, Araha.0620s0006, Araha.0650s0024, Araha.0656s0017, Araha.0661s0002, Araha.0661s0012, Araha.0687s0003, Araha.0689s0010, Araha.0746s0003, Araha.0746s0005, Araha.0765s0003, Araha.0765s0004, Araha.0765s0006, Araha.0769s0006, Araha.0802s0001, Araha.0850s0005, Araha.0858s0007, Araha.0881s0002, Araha.0889s0002, Araha.0944s0001, Araha.10086s0002, Araha.10122s0002, Araha.10186s0003, Araha.10203s0009,
Araha.10294s0031, Araha.10304s0006, Araha.10341s0001, Araha.10371s0010, Araha.10386s0001, Araha.10499s0006, Araha.10517s0001, Araha.10539s0003, Araha.10590s0006, Araha.10590s0007, Araha.10595s0001, Araha.10656s0007, Araha.10709s0003, Araha.10766s0010, Araha.10789s0003, Araha.10835s0003, Araha.10835s0007, Araha.10844s0002, Araha.1089s0008, Araha.11010s0005, Araha.11074s0003, Araha.11074s0004, Araha.11084s0002, Araha.11231s0001, Araha.11348s0001,
Araha.1138s0006, Araha.1138s0026, Araha.1138s0032, Araha.11513s0001, Araha.11539s0002, Araha.11551s0015, Araha.11581s0001, Araha.11630s0007, Araha.1164s0003, Araha.11658s0006, Araha.11664s0008, Araha.11737s0005, Araha.11754s0001, Araha.11756s0113, Araha.11756s0417, Araha.11782s0005, Araha.11828s0015, Araha.11864s0001, Araha.11900s0007, Araha.11909s0001, Araha.11909s0005, Araha.11917s0002, Araha.11938s0001, Araha.1197s0010, Araha.12033s0001,
Araha.12072s0003, Araha.12108s0002, Araha.12125s0001, Araha.1212s0009, Araha.12146s0002, Araha.12210s0012, Araha.12231s0002, Araha.12255s0001, Araha.12281s0005, Araha.12291s0002, Araha.12291s0003, Araha.12291s0004, Araha.12348s0003, Araha.12381s0004, Araha.12397s0021, Araha.12450s0008, Araha.12520s0008, Araha.12581s0006, Araha.12619s0012, Araha.1261s0003, Araha.12648s0007, Araha.12648s0008, Araha.12648s0009, Araha.1264s0005, Araha.12691s0004,
Araha.1272s0002, Araha.12782s0001, Araha.12793s0001, Araha.12798s0019, Araha.12798s0020, Araha.12798s0021, Araha.12817s0007, Araha.12824s0005, Araha.12834s0003, Araha.12857s0005, Araha.12871s0001, Araha.12913s0004, Araha.12964s0004, Araha.13031s0003, Araha.1304s0011, Araha.13116s0004, Araha.1311s0001, Araha.13125s0002, Araha.13125s0003, Araha.13143s0003, Araha.13259s0001, Araha.1325s0004, Araha.1329s0003, Araha.1329s0004, Araha.13331s0003,
Araha.13488s0001, Araha.13525s0004, Araha.1364s0002, Araha.13659s0001, Araha.13660s0003, Araha.13660s0012, Araha.13672s0005, Araha.13672s0014, Araha.13672s0017, Araha.13676s0002, Araha.13692s0020, Araha.13863s0006, Araha.13909s0001, Araha.13949s0011, Araha.1403s0013, Araha.1403s0014, Araha.1403s0015, Araha.14073s0002, Araha.1407s0029, Araha.1407s0034, Araha.14084s0002, Araha.14121s0001, Araha.1412s0012, Araha.1420s0017, Araha.14231s0006,
Araha.14319s0005, Araha.14341s0001, Araha.14376s0008, Araha.14445s0003, Araha.1445s0002, Araha.1448s0014, Araha.14540s0001, Araha.14540s0008, Araha.14605s0001, Araha.14645s0001, Araha.14721s0001, Araha.14723s0003, Araha.1474s0009, Araha.14782s0003, Araha.14813s0009, Araha.1482s0005, Araha.14840s0004, Araha.14871s0002, Araha.14933s0006, Araha.14940s0001, Araha.14972s0002, Araha.15123s0001, Araha.1514s0002, Araha.15205s0002, Araha.15345s0005,
Araha.15426s0001, Araha.15426s0002, Araha.15429s0008, Araha.1542s0005, Araha.15447s0007, Araha.1545s0009, Araha.15529s0001, Araha.15535s0001, Araha.15608s0002, Araha.15627s0008, Araha.15627s0009, Araha.15627s0024, Araha.15684s0001, Araha.15684s0002, Araha.15719s0002, Araha.15719s0003, Araha.15719s0004, Araha.15719s0010, Araha.15719s0011, Araha.15719s0012, Araha.15732s0004, Araha.15791s0002, Araha.15805s0001, Araha.15805s0008, Araha.15973s0002,
Araha.1597s0001, Araha.16031s0001, Araha.16042s0002, Araha.1610s0006, Araha.1610s0007, Araha.1610s0023, Araha.16110s0007, Araha.1612s0006, Araha.1612s0013, Araha.1612s0018, Araha.1612s0024, Araha.1614s0002, Araha.16199s0002, Araha.16313s0002, Araha.16377s0001, Araha.16481s0001, Araha.16481s0002, Araha.16488s0007, Araha.16488s0010, Araha.16573s0002, Araha.16597s0003, Araha.16643s0003, Araha.16782s0002, Araha.16798s0003, Araha.16804s0005,
Araha.16804s0012, Araha.16829s0003, Araha.16923s0002, Araha.16927s0003, Araha.17027s0002, Araha.17080s0003, Araha.17080s0011, Araha.17306s0004, Araha.1735s0005, Araha.17390s0004, Araha.17420s0010, Araha.17613s0001, Araha.17613s0008, Araha.17635s0001, Araha.17785s0001, Araha.17796s0001, Araha.17843s0002, Araha.17962s0002, Araha.1806s0003, Araha.1827s0002, Araha.18315s0001, Araha.18319s0002, Araha.1831s0001, Araha.1832s0001, Araha.18407s0001,
Araha.18444s0008, Araha.18456s0001, Araha.18459s0008, Araha.18459s0016, Araha.18501s0003, Araha.1852s0003, Araha.1853s0006, Araha.18545s0006, Araha.18658s0004, Araha.18685s0003, Araha.1871s0006, Araha.18825s0002, Araha.18829s0001, Araha.18909s0002, Araha.18937s0002, Araha.18948s0002, Araha.19087s0004, Araha.1918s0011, Araha.19287s0004, Araha.1932s0002, Araha.19415s0003, Araha.1946s0001, Araha.19508s0001, Araha.19779s0002, Araha.19845s0008,
Araha.19845s0010, Araha.1984s0002, Araha.1988s0001, Araha.20058s0003, Araha.20098s0001, Araha.20125s0001, Araha.20150s0001, Araha.2017s0001, Araha.2022s0003, Araha.20298s0001, Araha.20369s0003, Araha.20436s0006, Araha.2056s0006, Araha.20658s0002, Araha.20685s0001, Araha.20713s0004, Araha.20856s0001, Araha.20882s0002, Araha.21010s0004, Araha.21076s0001, Araha.21076s0004, Araha.21076s0006, Araha.21141s0002, Araha.2133s0002, Araha.21360s0002,
Araha.21360s0004, Araha.2152s0028, Araha.2152s0036, Araha.21617s0006, Araha.21704s0002, Araha.21767s0001, Araha.21886s0001, Araha.21982s0001, Araha.22034s0001, Araha.2214s0008, Araha.2214s0021, Araha.22206s0006, Araha.22310s0002, Araha.22349s0002, Araha.22349s0005, Araha.22350s0003, Araha.22368s0001, Araha.22411s0001, Araha.22473s0001, Araha.22556s0006, Araha.2258s0004, Araha.22650s0003, Araha.22779s0004, Araha.22931s0001, Araha.2301s0001,
Araha.23215s0003, Araha.23250s0004, Araha.23423s0001, Araha.23511s0001, Araha.23599s0007, Araha.23617s0001, Araha.23762s0003, Araha.2389s0023, Araha.2389s0026, Araha.24034s0001, Araha.24059s0001, Araha.24071s0001, Araha.24076s0001, Araha.24076s0003, Araha.24158s0008, Araha.2415s0005, Araha.24175s0001, Araha.24282s0001, Araha.24309s0002, Araha.24486s0001, Araha.2449s0012, Araha.24523s0001, Araha.2459s0007, Araha.2474s0008, Araha.2474s0030,
Araha.24859s0002, Araha.24859s0003, Araha.24867s0003, Araha.24922s0004, Araha.24955s0004, Araha.2499s0007, Araha.2504s0001, Araha.2506s0002, Araha.25131s0001, Araha.25200s0001, Araha.25299s0017, Araha.2556s0005, Araha.25593s0003, Araha.2561s0014, Araha.25676s0010, Araha.25686s0001, Araha.25787s0001, Araha.25827s0001, Araha.25827s0003, Araha.26158s0002, Araha.26186s0006, Araha.26259s0001, Araha.26329s0002, Araha.26377s0001, Araha.2637s0014,
Araha.26667s0004, Araha.26847s0002, Araha.26860s0005, Araha.26983s0001, Araha.2699s0017, Araha.27014s0002, Araha.27014s0003, Araha.27069s0001, Araha.27173s0006, Araha.27256s0001, Araha.27335s0001, Araha.27339s0001, Araha.27367s0001, Araha.27467s0003, Araha.27473s0002, Araha.27482s0001, Araha.27530s0002, Araha.27544s0005, Araha.27670s0001, Araha.2769s0011, Araha.27788s0002, Araha.27797s0006, Araha.27964s0003, Araha.28036s0001, Araha.28134s0001,
Araha.28134s0005, Araha.28137s0001, Araha.28220s0001, Araha.2822s0003, Araha.28244s0002, Araha.28327s0001, Araha.28327s0003, Araha.28382s0002, Araha.2847s0002, Araha.28487s0002, Araha.28487s0003, Araha.28698s0002, Araha.28706s0002, Araha.2878s0024, Araha.28937s0001, Araha.28944s0006, Araha.2901s0008, Araha.29107s0001, Araha.29195s0001, Araha.29284s0003, Araha.29284s0008, Araha.2933s0007, Araha.29374s0002, Araha.29531s0010, Araha.30054s0001,
Araha.30133s0004, Araha.30213s0004, Araha.30300s0003, Araha.3055s0007, Araha.3067s0005, Araha.30686s0001, Araha.30780s0001, Araha.30886s0002, Araha.3091s0016, Araha.3105s0020, Araha.3105s0049, Araha.3105s0053, Araha.3111s0002, Araha.3112s0003, Araha.3112s0007, Araha.31151s0001, Araha.31151s0002, Araha.31158s0003, Araha.3124s0001, Araha.3144s0001, Araha.3147s0003, Araha.3147s0006, Araha.3147s0013, Araha.3182s0001, Araha.32030s0002,
Araha.3205s0006, Araha.3205s0028, Araha.3206s0003, Araha.3223s0001, Araha.3224s0004, Araha.32425s0004, Araha.32546s0006, Araha.32630s0001, Araha.32635s0001, Araha.32691s0001, Araha.3273s0001, Araha.32804s0004, Araha.32821s0002, Araha.3284s0018, Araha.32921s0001, Araha.33118s0001, Araha.33192s0001, Araha.33216s0003, Araha.33222s0004, Araha.33275s0001, Araha.33366s0005, Araha.3353s0003, Araha.33550s0003, Araha.3362s0012, Araha.3365s0001,
Araha.3365s0014, Araha.3367s0001, Araha.3367s0002, Araha.33728s0003, Araha.33728s0004, Araha.3390s0006, Araha.3396s0003, Araha.33985s0004, Araha.3398s0003, Araha.3398s0004, Araha.3403s0004, Araha.3403s0035, Araha.34053s0001, Araha.3425s0002, Araha.34277s0001, Araha.3437s0002, Araha.34493s0002, Araha.3451s0001, Araha.3451s0020, Araha.3451s0021, Araha.34640s0002, Araha.34644s0001, Araha.34716s0001, Araha.34948s0001, Araha.35027s0001,
Araha.35276s0007, Araha.35435s0001, Araha.35569s0003, Araha.35580s0009, Araha.35580s0010, Araha.35580s0012, Araha.35673s0002, Araha.35673s0003, Araha.35673s0005, Araha.3578s0008, Araha.3597s0017, Araha.36143s0003, Araha.36252s0001, Araha.36378s0001, Araha.36504s0001, Araha.36709s0003, Araha.3685s0008, Araha.3696s0003, Araha.3696s0015, Araha.37000s0001, Araha.37046s0001, Araha.37234s0006, Araha.37751s0001, Araha.3783s0001, Araha.37876s0002,
Araha.3789s0002, Araha.37983s0002, Araha.37986s0002, Araha.3806s0003, Araha.38159s0002, Araha.38280s0001, Araha.38345s0001, Araha.38379s0002, Araha.3842s0004, Araha.38479s0002, Araha.3864s0007, Araha.3864s0008, Araha.39200s0002, Araha.39256s0001, Araha.3948s0010, Araha.39620s0008, Araha.3975s0002, Araha.40010s0002, Araha.40091s0001, Araha.4010s0003, Araha.40216s0002, Araha.40357s0004, Araha.40374s0004, Araha.4056s0023, Araha.4069s0001,
Araha.40752s0002, Araha.4080s0003, Araha.4092s0014, Araha.4092s0021, Araha.41179s0003, Araha.41220s0006, Araha.41373s0003, Araha.41597s0003, Araha.4168s0010, Araha.41742s0002, Araha.41861s0001, Araha.41952s0001, Araha.4203s0002, Araha.4203s0004, Araha.42225s0001, Araha.4229s0015, Araha.4229s0018, Araha.4235s0012, Araha.42469s0001, Araha.4249s0008, Araha.4249s0015, Araha.42538s0001, Araha.4280s0012, Araha.43003s0001, Araha.4309s0009,
Araha.4353s0013, Araha.4378s0012, Araha.44080s0002, Araha.44131s0001, Araha.4425s0006, Araha.4425s0007, Araha.4425s0013, Araha.4425s0014, Araha.4425s0017, Araha.4429s0001, Araha.4429s0002, Araha.4429s0005, Araha.4449s0003, Araha.44556s0003, Araha.4486s0001, Araha.4507s0002, Araha.4507s0003, Araha.45099s0001, Araha.45194s0003, Araha.45242s0001, Araha.4530s0002, Araha.4531s0011, Araha.45364s0001, Araha.4538s0006, Araha.4538s0014,
Araha.4566s0001, Araha.45701s0001, Araha.45788s0001, Araha.45874s0001, Araha.45956s0001, Araha.45976s0002, Araha.4599s0001, Araha.4599s0002, Araha.46505s0001, Araha.4704s0002, Araha.4706s0026, Araha.4706s0027, Araha.4706s0035, Araha.4744s0008, Araha.47465s0001, Araha.4757s0003, Araha.47651s0003, Araha.47708s0006, Araha.48111s0001, Araha.4820s0020, Araha.48445s0001, Araha.4847s0005, Araha.48576s0001, Araha.48580s0001, Araha.4860s0014,
Araha.4881s0003, Araha.4881s0017, Araha.4882s0001, Araha.48848s0001, Araha.4917s0001, Araha.4965s0004, Araha.49774s0001, Araha.49879s0018, Araha.49920s0001, Araha.5004s0007, Araha.5006s0007, Araha.5006s0008, Araha.5006s0009, Araha.50307s0002, Araha.5030s0001, Araha.5054s0002, Araha.50723s0001, Araha.5078s0002, Araha.50900s0001, Araha.51008s0001, Araha.5101s0003, Araha.51165s0001, Araha.51494s0006, Araha.51830s0001, Araha.52433s0003,
Araha.52466s0002, Araha.5271s0004, Araha.5273s0001, Araha.52896s0001, Araha.5329s0002, Araha.5353s0002, Araha.5354s0003, Araha.5366s0014, Araha.5366s0015, Araha.5378s0002, Araha.54171s0002, Araha.54322s0004, Araha.5485s0005, Araha.5498s0007, Araha.55270s0002, Araha.55561s0001, Araha.55613s0001, Araha.5580s0003, Araha.5597s0005, Araha.5599s0011, Araha.5607s0001, Araha.56160s0001, Araha.5618s0005, Araha.56292s0001, Araha.5644s0009,
Araha.56490s0001, Araha.56555s0001, Araha.5680s0001, Araha.56816s0002, Araha.5686s0003, Araha.56939s0001, Araha.5715s0017, Araha.57496s0003, Araha.57496s0004, Araha.5749s0004, Araha.5765s0002, Araha.5777s0004, Araha.57849s0001, Araha.5796s0002, Araha.58074s0001, Araha.5826s0009, Araha.5843s0005, Araha.58605s0001, Araha.5865s0005, Araha.58889s0001, Araha.59103s0003, Araha.5929s0004, Araha.59391s0001, Araha.5953s0004, Araha.59708s0001,
Araha.5970s0006, Araha.59871s0001, Araha.59933s0001, Araha.5997s0001, Araha.60068s0002, Araha.60175s0001, Araha.6032s0002, Araha.6032s0003, Araha.60507s0004, Araha.60507s0005, Araha.6052s0005, Araha.6052s0011, Araha.6120s0002, Araha.61402s0001, Araha.61611s0001, Araha.6161s0009, Araha.61646s0001, Araha.6174s0008, Araha.61967s0001, Araha.6205s0001, Araha.62291s0001, Araha.6249s0003, Araha.6282s0002, Araha.62932s0001, Araha.6310s0006,
Araha.6310s0009, Araha.63261s0001, Araha.6334s0002, Araha.6339s0004, Araha.63487s0002, Araha.6396s0013, Araha.6424s0013, Araha.64546s0001, Araha.6467s0010, Araha.6467s0017, Araha.6538s0007, Araha.65472s0001, Araha.65472s0002, Araha.6580s0001, Araha.6604s0001, Araha.6604s0011, Araha.6616s0003, Araha.6699s0005, Araha.6699s0007, Araha.6699s0009, Araha.67155s0001, Araha.6729s0008, Araha.6740s0006, Araha.67621s0002, Araha.6780s0003,
Araha.6834s0001, Araha.6837s0003, Araha.6837s0005, Araha.68416s0001, Araha.6847s0003, Araha.6872s0009, Araha.68809s0001, Araha.6900s0016, Araha.69271s0001, Araha.6928s0003, Araha.6929s0001, Araha.69440s0003, Araha.6970s0015, Araha.6970s0017, Araha.6970s0018, Araha.6997s0005, Araha.7025s0001, Araha.70558s0001, Araha.70708s0001, Araha.7100s0006, Araha.7109s0004, Araha.71256s0001, Araha.7188s0009, Araha.7189s0003, Araha.7208s0005,
Araha.72187s0001, Araha.7223s0007, Araha.72421s0001, Araha.7254s0003, Araha.7329s0003, Araha.7363s0001, Araha.7381s0007, Araha.7381s0008, Araha.7389s0013, Araha.7399s0004, Araha.7451s0002, Araha.7496s0008, Araha.7513s0016, Araha.7517s0002, Araha.7517s0008, Araha.7517s0014, Araha.7528s0002, Araha.7538s0008, Araha.7580s0001, Araha.7612s0019, Araha.7647s0003, Araha.7654s0002, Araha.7654s0003, Araha.7679s0001, Araha.7683s0002,
Araha.7747s0009, Araha.7767s0003, Araha.7784s0001, Araha.7802s0001, Araha.7802s0004, Araha.7802s0014, Araha.7809s0004, Araha.7809s0005, Araha.7837s0017, Araha.7846s0001, Araha.7846s0007, Araha.7902s0004, Araha.7955s0004, Araha.7955s0008, Araha.7955s0013, Araha.7961s0001, Araha.7961s0002, Araha.7989s0008, Araha.8008s0004, Araha.8008s0006, Araha.8056s0002, Araha.8056s0003, Araha.8175s0013, Araha.8200s0004, Araha.8207s0001,
Araha.8306s0012, Araha.8317s0001, Araha.8331s0001, Araha.8409s0011, Araha.8439s0003, Araha.8443s0001, Araha.8450s0001, Araha.8488s0008, Araha.8590s0001, Araha.8600s0005, Araha.8600s0006, Araha.8614s0010, Araha.8678s0005, Araha.8678s0006, Araha.8819s0025, Araha.8855s0006, Araha.8952s0005, Araha.8967s0006, Araha.9024s0005, Araha.9059s0005, Araha.9065s0002, Araha.9110s0002, Araha.9110s0003, Araha.9118s0006, Araha.9157s0003,
Araha.9197s0002, Araha.9214s0002, Araha.9216s0003, Araha.9358s0001, Araha.9375s0006, Araha.9424s0005, Araha.9424s0006, Araha.9450s0003, Araha.9455s0003, Araha.9515s0002, Araha.9515s0003, Araha.9570s0015, Araha.9576s0004, Araha.9638s0001, Araha.9642s0002, Araha.9698s0002, Araha.9875s0002, Araha.9925s0004, Araha.9941s0004, Araha.9960s0002, Araha.9960s0006
